# RNA processing > organelle machinery > RNA modification > C-to-U RNA editing > PPR-type RNA editing factor activities > RNA editing factor (OTP84)

Organism: Zostera marina
Source: MapMan bin assignment (PLAZA 5.0)

Genes assigned to this bin (1):
- Zosma05g03110

Identifier: 16.11.3.3.4.49
Parent bin: RNA processing > organelle machinery > RNA modification > C-to-U RNA editing > PPR-type RNA editing factor activities
